Organism: Musa balbisiana
Source: MbalbisianaCyc enzyme list, placed on PMN pathways by enzyme name (computationally predicted pathway/genome database)

Reactions in order:
1. β-D-fructofuranose 1,6-bisphosphate + H2O => β-D-fructofuranose 6-phosphate + phosphate (EC 3.1.3.11; location: periplasm (sensu Gram-negative Bacteria), cytosol)
   enzyme: fructose-1,6-bisphosphatase, encoded by ITC1587_BCHR10_G28448, ITC1587_BCHR5_G14457, ITC1587_BCHR11_G33666, ITC1587_BCHR8_G22127, ITC1587_BCHR1_G01480
   follows step 4
2. an [HPr protein]-Nπ-phospho-L-histidine [in] + D-glucopyranose [out] => D-glucopyranose 6-phosphate [in] + an [HPr]-L-histidine [in] (EC 2.7.1.199; location: inner membrane (sensu Gram-negative Bacteria))
   no enzyme is linked to this step in the database
3. α-D-glucose 6-phosphate <=> β-D-fructofuranose 6-phosphate (EC 5.3.1.9)
   enzyme: glucose-6-phosphate isomerase, encoded by ITC1587_BCHR9_G26327, ITC1587_BCHR10_G31090, ITC1587_BCHR10_G31416, ITC1587_BCHR7_G19285
4. ATP + β-D-fructofuranose 6-phosphate => H+ + ADP + β-D-fructofuranose 1,6-bisphosphate (EC 2.7.1.11)
   enzyme: 6-phosphofructokinase, encoded by ITC1587_BCHR5_G14139, ITC1587_BCHR9_G27158, ITC1587_BCHR2_G04556, ITC1587_BCHR11_G31711, ITC1587_BCHR7_G19813, ITC1587_BCHR4_G08473, ITC1587_BCHR4_G09110, ITC1587_BCHR4_G09800, ITC1587_BCHR1_G00472, ITC1587_BCHR7_G19537, ITC1587_BCHR7_G19602, ITC1587_BCHR1_G01095, ITC1587_BCHR1_G01909
   follows step 1
5. β-D-fructofuranose 1,6-bisphosphate <=> glycerone phosphate + D-glyceraldehyde 3-phosphate (EC 4.1.2.13)
   enzyme: fructose-bisphosphate aldolase, encoded by ITC1587_BCHR5_G13862, ITC1587_BCHR5_G14394, ITC1587_BCHR6_G15626, ITC1587_BCHR3_G06239, ITC1587_BCHR6_G16376, ITC1587_BCHRUN_RANDOM_G37374, ITC1587_BCHR11_G33290, ITC1587_BCHR8_G21572, ITC1587_BCHR8_G22099, ITC1587_BCHR11_G34387, ITC1587_BCHR8_G22223, ITC1587_BCHR8_G23218
6. glycerone phosphate <=> D-glyceraldehyde 3-phosphate (EC 5.3.1.1)
   enzyme: triose-phosphate isomerase, encoded by ITC1587_BCHR5_G14694, ITC1587_BCHR9_G27719, ITC1587_BCHR3_G07898, ITC1587_BCHRUN_RANDOM_G37818, ITC1587_BCHR11_G34194, ITC1587_BCHR9_G25364
7. D-glyceraldehyde 3-phosphate + phosphate + NAD+ <=> H+ + 3-phospho-D-glyceroyl phosphate + NADH (EC 1.2.1.12)
   enzyme: glyceraldehyde-3-phosphate dehydrogenase, encoded by ITC1587_BCHR5_G13403, ITC1587_BCHR5_G14389, ITC1587_BCHR10_G30019, ITC1587_BCHR6_G16228, ITC1587_BCHR11_G31815, ITC1587_BCHRUN_RANDOM_G37785, ITC1587_BCHR11_G32494, ITC1587_BCHR11_G32719, ITC1587_BCHR11_G33739, ITC1587_BCHR11_G34023, ITC1587_BCHR7_G18871, ITC1587_BCHR5_G11683, ITC1587_BCHR8_G24959, ITC1587_BCHR9_G25261, ITC1587_BCHR2_G03321
   follows step 5
8. 3-phospho-D-glyceroyl phosphate + ADP <=> 3-phospho-D-glycerate + ATP (EC 2.7.2.3)
   enzyme: phosphoglycerate kinase, encoded by ITC1587_BCHR6_G14799, ITC1587_BCHR11_G33677, ITC1587_BCHR4_G11614, ITC1587_BCHR5_G11693, ITC1587_BCHR8_G24957, ITC1587_BCHR1_G02323, ITC1587_BCHR2_G03324
9. 3-phospho-D-glycerate <=> 2-phospho-D-glycerate (EC 5.4.2.11)
   enzyme: phosphoglycerate mutase, encoded by ITC1587_BCHR9_G26151, ITC1587_BCHR3_G05542, ITC1587_BCHR8_G22030, ITC1587_BCHR1_G01321, ITC1587_BCHR5_G12039
10. 3-phospho-D-glycerate <=> 2-phospho-D-glycerate (EC 5.4.2.12)
   enzyme: 2,3-bisphosphoglycerate-independent phosphoglycerate mutase, encoded by ITC1587_BCHR10_G31466, ITC1587_BCHRUN_RANDOM_G36910, ITC1587_BCHRUN_RANDOM_G36912, ITC1587_BCHR7_G20958, ITC1587_BCHR4_G09299, ITC1587_BCHR9_G25485
   follows step 8
11. 2-phospho-D-glycerate <=> phosphoenolpyruvate + H2O (EC 4.2.1.11)
   enzyme: enolase, encoded by ITC1587_BCHR5_G13747, ITC1587_BCHR9_G26282, ITC1587_BCHR6_G16133, ITC1587_BCHR11_G34047, ITC1587_BCHR1_G00751, ITC1587_BCHR5_G12127
   follows step 9
12. H+ + phosphoenolpyruvate + ADP => pyruvate + ATP (EC 2.7.1.40)
   enzyme: pyruvate kinase, encoded by ITC1587_BCHR10_G29360, ITC1587_BCHR5_G14608, ITC1587_BCHR2_G04637, ITC1587_BCHR9_G27673, ITC1587_BCHR2_G04900, ITC1587_BCHR10_G30278, ITC1587_BCHRUN_RANDOM_G35270, ITC1587_BCHR6_G15974, ITC1587_BCHR6_G16237, ITC1587_BCHR3_G07939, ITC1587_BCHR3_G08323, ITC1587_BCHR7_G20317, ITC1587_BCHR7_G20318, ITC1587_BCHR11_G32936, ITC1587_BCHR7_G20946, ITC1587_BCHR7_G21220, ITC1587_BCHRUN_RANDOM_G39334, ITC1587_BCHR6_G18104, ITC1587_BCHR8_G21608, ITC1587_BCHR6_G18525, ITC1587_BCHR4_G10597, ITC1587_BCHR4_G10655, ITC1587_BCHR8_G22702, ITC1587_BCHR7_G19534, ITC1587_BCHR8_G22842, ITC1587_BCHR4_G11244, ITC1587_BCHR4_G11278, ITC1587_BCHR1_G02233, ITC1587_BCHR9_G25752, ITC1587_BCHR2_G03452
   follows step 13
13. H2O + pyruvate + ATP <=> 2 H+ + phosphate + phosphoenolpyruvate + AMP (EC 2.7.9.2)
   no enzyme is linked to this step in the database

Genes (109): ITC1587_BCHR10_G28448, ITC1587_BCHR5_G14457, ITC1587_BCHR11_G33666, ITC1587_BCHR8_G22127, ITC1587_BCHR1_G01480, ITC1587_BCHR9_G26327, ITC1587_BCHR10_G31090, ITC1587_BCHR10_G31416, ITC1587_BCHR7_G19285, ITC1587_BCHR5_G14139, ITC1587_BCHR9_G27158, ITC1587_BCHR2_G04556, ITC1587_BCHR11_G31711, ITC1587_BCHR7_G19813, ITC1587_BCHR4_G08473, ITC1587_BCHR4_G09110, ITC1587_BCHR4_G09800, ITC1587_BCHR1_G00472, ITC1587_BCHR7_G19537, ITC1587_BCHR7_G19602, ITC1587_BCHR1_G01095, ITC1587_BCHR1_G01909, ITC1587_BCHR5_G13862, ITC1587_BCHR5_G14394, ITC1587_BCHR6_G15626, ITC1587_BCHR3_G06239, ITC1587_BCHR6_G16376, ITC1587_BCHRUN_RANDOM_G37374, ITC1587_BCHR11_G33290, ITC1587_BCHR8_G21572, ITC1587_BCHR8_G22099, ITC1587_BCHR11_G34387, ITC1587_BCHR8_G22223, ITC1587_BCHR8_G23218, ITC1587_BCHR5_G14694, ITC1587_BCHR9_G27719, ITC1587_BCHR3_G07898, ITC1587_BCHRUN_RANDOM_G37818, ITC1587_BCHR11_G34194, ITC1587_BCHR9_G25364, ITC1587_BCHR5_G13403, ITC1587_BCHR5_G14389, ITC1587_BCHR10_G30019, ITC1587_BCHR6_G16228, ITC1587_BCHR11_G31815, ITC1587_BCHRUN_RANDOM_G37785, ITC1587_BCHR11_G32494, ITC1587_BCHR11_G32719, ITC1587_BCHR11_G33739, ITC1587_BCHR11_G34023, ITC1587_BCHR7_G18871, ITC1587_BCHR5_G11683, ITC1587_BCHR8_G24959, ITC1587_BCHR9_G25261, ITC1587_BCHR2_G03321, ITC1587_BCHR6_G14799, ITC1587_BCHR11_G33677, ITC1587_BCHR4_G11614, ITC1587_BCHR5_G11693, ITC1587_BCHR8_G24957, ITC1587_BCHR1_G02323, ITC1587_BCHR2_G03324, ITC1587_BCHR9_G26151, ITC1587_BCHR3_G05542, ITC1587_BCHR8_G22030, ITC1587_BCHR1_G01321, ITC1587_BCHR5_G12039, ITC1587_BCHR10_G31466, ITC1587_BCHRUN_RANDOM_G36910, ITC1587_BCHRUN_RANDOM_G36912, ITC1587_BCHR7_G20958, ITC1587_BCHR4_G09299, ITC1587_BCHR9_G25485, ITC1587_BCHR5_G13747, ITC1587_BCHR9_G26282, ITC1587_BCHR6_G16133, ITC1587_BCHR11_G34047, ITC1587_BCHR1_G00751, ITC1587_BCHR5_G12127, ITC1587_BCHR10_G29360, ITC1587_BCHR5_G14608, ITC1587_BCHR2_G04637, ITC1587_BCHR9_G27673, ITC1587_BCHR2_G04900, ITC1587_BCHR10_G30278, ITC1587_BCHRUN_RANDOM_G35270, ITC1587_BCHR6_G15974, ITC1587_BCHR6_G16237, ITC1587_BCHR3_G07939, ITC1587_BCHR3_G08323, ITC1587_BCHR7_G20317, ITC1587_BCHR7_G20318, ITC1587_BCHR11_G32936, ITC1587_BCHR7_G20946, ITC1587_BCHR7_G21220, ITC1587_BCHRUN_RANDOM_G39334, ITC1587_BCHR6_G18104, ITC1587_BCHR8_G21608, ITC1587_BCHR6_G18525, ITC1587_BCHR4_G10597, ITC1587_BCHR4_G10655, ITC1587_BCHR8_G22702, ITC1587_BCHR7_G19534, ITC1587_BCHR8_G22842, ITC1587_BCHR4_G11244, ITC1587_BCHR4_G11278, ITC1587_BCHR1_G02233, ITC1587_BCHR9_G25752, ITC1587_BCHR2_G03452

This is the pathway glycolysis I (from glucose 6-phosphate)

Identifier: GLYCOLYSIS
Synonyms: Embden-Meyerhof pathway; Embden-Meyerhof-Parnas pathway; EMP pathway; glycolysis (plastidic)
Pathway class: Glycolysis
Linked pathways: pyruvate -> pyruvate decarboxylation to acetyl CoA -> Amino Acid Biosynthesis; 3-phospho-D-glycerate -> L-serine biosynthesis I; β-D-fructofuranose 6-phosphate -> D-allose degradation -> D-mannose degradation -> D-sorbitol degradation II
Evidence in the reference record: experimental

Summary (from the reference record of this pathway):
General Information: The glycolysis pathway represented here is also known as the 'Embden-Meyerhof-Parnas pathway'. First identified in yeast cells and mammalian tissue, it is now also seen as the 'central' metabolic pathway in plants, and can be found, if at least in part, in all organisms. Glycolysis has evolved as a catabolic anaerobic pathway that fulfills two essential functions: i) it oxidizes hexoses to generate ATP, reductants and pyruvate, and ii) it is an amphibolic pathway (pathway that involves both catabolism and anabolism) because it can reversibly produce hexoses from various low-molecular weight molecules. The ultimate purpose of the pathway is to convert carbon in its reduced form in storage carbohydrates (e.g. glycogen, starch and simpler carbohydrates such as sucrose, D-glucose and D-galactose). In plants, glycolysis is the predominant pathway fueling respiration (see TCA cycle II (plants and fungi)) because, unlike animal mitochondria, plant mitochondria rarely respire fatty acids. In plants, this pathway occurs in two different subcellular locations: the cytosol and plastids, which are the sites of sucrose degradation III (sucrose invertase) and starch degradation I, respectively. Whereas the plastidic glycolysis pathway (this pathway) is identical to the conventional microbial glycolysis, the cytosolic pathway (see glycolysis IV (plant cytosol)) is slightly modified. These pathways can interact with one another though the action of highly selective transporters present in the inner plastid envelope. In chloroplasts in the dark, as well as in plastids of non-photosynthetic tissues, the primary function of glycolysis I (from glucose 6-phosphate) is the degradation of starch to generate carbon skeletons, reductants and ATP for anabolic pathways such as that of fatty acid biosynthesis initiation I via pyruvate decarboxylation to acetyl CoA. In the cytosol, the same products are generated from the degradation of sucrose via glycolysis IV (plant cytosol). In developing oil seeds, phosphoenoylpyruvate derived from glycolysis IV (plant cytosol) is transported from the cytosol to plastids, where it is further converted to pyruvate then acetyl-CoA to fuel fatty acid and oil biosynthesis[PMID 17892448, 17557808]. The pathway starts with β-D-glucose 6-phosphate, which is made available from a variety of sources (in the plant plastids, it results from starch degradation I). The first committed step of glycolysis is the reversible conversion of β-D-glucose 6-phosphate into β-D-fructofuranose 6-phosphate by an hexose phosphate isomerase, which changes the pyranose configuration of glucose into the furanose configuration of fructose. The second step is catalyzed by a phosphofructokinase in the presence of ATP; this step is irreversible (in the cytosol of plants, see sucrose degradation III (sucrose invertase), an alternative enzyme uses diphosphate instead of ATP). The third step is catalyzed by an aldolase which cleaves fructose 1,6-bisphosphate into interconvertable (they are keto-enol tautomers) two three-carbon fragments: D-glyceraldehyde 3-phosphate and dihydroxyacetone phosphate. The interconversion of these tautomers is facilitated by a triose phosphate isomerase. The following reaction, which adds one phosphate residue to D-glyceraldehyde 3-phosphate to form 1,3-bisphospho-D-glycerate, is freely reversible and requires NAD+ and phosphate. The next step releases one molecule of ATP during the conversion of 1,3-bisphospho-D-glycerate into 3-phospho-D-glycerate by a Mg2+-dependent glyceraldehyde-3-phosphate kinase. The next step requires little energy change and leads to the reversible transfer of a phosphate group from the 3- to the 2-hydroxyl group of glycerate, leading to the formation of 2-phospho-D-glycerate. The removal of a molecule of water by an enolase in the presence of Mg2+ converts 2-phospho-D-glycerate into phosphoenolpyruvate (PEP). The final step of glycolysis involves the ketolization of PEP to pyruvate by a pyruvate kinase, leading to the release of a molecule of ATP. Note on the sucrose-starch relationship: Sucrose and starch biosyntheses are compartmentalized. Sucrose is synthesized in the cytosol, whereas starch is produced in the plastids. The two metabolic route intersect however at the level of 3-phospho-D-glycerate, which can be translocated across the chloroplast membrane via a 3PGA/Pi translocator.
